Glutamate metabolism in Eggerthella lenta MR1n12
Subsystem of AGORA2 Eggerthella lenta MR1n12, a genome-scale metabolic model of Eggerthella lenta MR1n12, version 2.01. It holds 8 reactions and 16 genes.

1. D-Glutamate hydro-lyase (cyclizing)
   D-Glutamate <-> 5-Oxo-D-proline + Water  (cytosol)
   Genes: Eggerthella_lenta_MR1n12.CDS.970_CDS or Eggerthella_lenta_MR1n12.CDS.970

2. glutamate racemase, EC 5.1.1.3
   D-Glutamate <-> L-glutamate  (cytosol)
   Genes: Eggerthella_lenta_MR1n12.CDS.671_CDS or Eggerthella_lenta_MR1n12.CDS.671

3. ATP:L-glutamate 1-phosphotransferase
   ATP + L-glutamate + proton <-> ADP + L-Glutamyl 1-phosphate  (cytosol)
   Genes: Eggerthella_lenta_MR1n12.CDS.47 or Eggerthella_lenta_MR1n12.CDS.47_CDS

4. Glutamine Synthetase, EC 6.3.1.2
   ATP + L-glutamate + Ammonium -> ADP + L-glutamine + proton + hydrogenphosphate  (cytosol)
   Genes: (Eggerthella_lenta_MR1n12.CDS.2571 or Eggerthella_lenta_MR1n12.CDS.2571_CDS) or (Eggerthella_lenta_MR1n12.CDS.729_CDS or Eggerthella_lenta_MR1n12.CDS.729)

5. L-Glutamate:NADP+ oxidoreductase (transaminating), EC 1.4.1.13
   2 L-glutamate + Nicotinamide adenine dinucleotide phosphate <-> 2-Oxoglutarate + L-glutamine + proton + Nicotinamide adenine dinucleotide phosphate - reduced  (cytosol)
   Genes: unknown gene and (Eggerthella_lenta_MR1n12.CDS.1763 or Eggerthella_lenta_MR1n12.CDS.1763_CDS)

6. glutamate dehydrogenase (NADP), EC 1.4.1.4
   L-glutamate + Water + Nicotinamide adenine dinucleotide phosphate <-> 2-Oxoglutarate + proton + Nicotinamide adenine dinucleotide phosphate - reduced + Ammonium  (cytosol)
   Genes: Eggerthella_lenta_MR1n12.CDS.22 or Eggerthella_lenta_MR1n12.CDS.22_CDS

7. Glutamate Decarboxylase, EC 4.1.1.15
   L-glutamate + proton -> 4-Aminobutanoate + Carbon dioxide  (cytosol)
   Genes: Eggerthella_lenta_MR1n12.CDS.2632_CDS or Eggerthella_lenta_MR1n12.CDS.2632

8. 1-pyrroline-5-carboxylate dehydrogenase, EC 1.5.1.12
   1-Pyrroline-5-carboxylate + 2 Water + Nicotinamide adenine dinucleotide -> L-glutamate + proton + Nicotinamide adenine dinucleotide - reduced  (cytosol)

Genes: Eggerthella_lenta_MR1n12.CDS.47, Eggerthella_lenta_MR1n12.CDS.47_CDS, Eggerthella_lenta_MR1n12.CDS.2571, Eggerthella_lenta_MR1n12.CDS.2571_CDS, Eggerthella_lenta_MR1n12.CDS.729_CDS, Eggerthella_lenta_MR1n12.CDS.729, Eggerthella_lenta_MR1n12.CDS.2632_CDS, Eggerthella_lenta_MR1n12.CDS.2632, Eggerthella_lenta_MR1n12.CDS.22, Eggerthella_lenta_MR1n12.CDS.22_CDS, Eggerthella_lenta_MR1n12.CDS.970_CDS, Eggerthella_lenta_MR1n12.CDS.970, Eggerthella_lenta_MR1n12.CDS.1763, Eggerthella_lenta_MR1n12.CDS.1763_CDS, Eggerthella_lenta_MR1n12.CDS.671_CDS, Eggerthella_lenta_MR1n12.CDS.671